Lipoprotein biosynthesis (signal peptide cleavage) in Kribbella steppae

Class: Protein modification. Proteins placed by automatic annotation (unreviewed entries).

Other members. Genes: lspA (EV652_10121, A0A4R2HUL8)
